Thiamine biosynthesis in Planctopirus limnophila DSM 3776

Genome GCF_000092105.1 (Planctomycetota); 6 of 11 orthologous groups present.

- ThiC, 4-amino-2-methyl-5-hydroxymethylpyrimidine (HMP) synthase ThiC (COG0422; EC 4.1.99.17): PLIM_RS09035 (WP_013110003.1, 617 aa)
- ThiS, Sulfur carrier protein ThiS (COG2104): PLIM_RS01255 (WP_013108530.1, 78 aa)
- ThiE, Thiamine monophosphate synthase (COG0352; EC 2.5.1.3): PLIM_RS03215 (WP_013108883.1, 536 aa)
- ThiG, Thiazole synthase ThiGH, ThiG subunit (COG2022; EC 2.8.1.10): PLIM_RS18670 (WP_013111876.1, 281 aa)
- ThiH, 2-iminoacetate synthase ThiH (COG1060; EC 4.1.99.19): PLIM_RS00510 (WP_013108381.1, 386 aa), PLIM_RS14445 (WP_013111064.1, 402 aa)
- ThiL, Thiamine monophosphate kinase (COG0611; EC 2.7.4.16): PLIM_RS06430 (WP_013109509.1, 313 aa)
Not found in this genome: ThiD (COG0351), ThiI (COG0301), ThiM (COG2145), ThiN (COG1564), ThiR (COG1992)
